Pathway: Methane metabolism - Nostoc piscinale
KEGG pathway npz00680
Organism: Nostoc piscinale (Prokaryotes > Bacteria > Cyanobacteriota > Nostoc)
Genes are placed on KEGG's reference pathway by orthology. The organism may not use every step.
Only part of this genome's gene assignments is listed here.
Class: Metabolism > Energy metabolism

Reactions
  Glycine => L-Serine. 5,10-Methylenetetrahydrofolate + Glycine + H2O <=> Tetrahydrofolate + L-Serine (R00945, EC 2.1.2.1). Catalysed by glycine hydroxymethyltransferase: glyA (ACX27_02050).
  L-Serine => Hydroxypyruvate. L-Serine + Glyoxylate <=> Hydroxypyruvate + Glycine (R00588, EC 2.6.1.45). Catalysed by alanine-glyoxylate transaminase / serine-glyoxylate transaminase / serine-pyruvate transaminase: ACX27_27815.
  2-Phospho-D-glycerate <=> Phosphoenolpyruvate. 2-Phospho-D-glycerate <=> Phosphoenolpyruvate + H2O (R00658, EC 4.2.1.11). Catalysed by enolase 1/2/3: eno (ACX27_07770).
  Acetate <=> Acetyl-CoA. ATP + Acetate + CoA <=> AMP + Diphosphate + Acetyl-CoA (R00235, EC 6.2.1.1). Catalysed by acetyl-CoA synthetase: ACX27_11440.
  D-Fructose 1,6-bisphosphate => D-Fructose 6-phosphate. D-Fructose 1,6-bisphosphate + H2O <=> D-Fructose 6-phosphate + Orthophosphate (R00762, EC 3.1.3.11). Catalysed by fructose-1,6-bisphosphatase II / sedoheptulose-1,7-bisphosphatase: ACX27_01205.
  D-Fructose 6-phosphate => D-Fructose 1,6-bisphosphate. ATP + D-Fructose 6-phosphate <=> ADP + D-Fructose 1,6-bisphosphate (R00756, EC 2.7.1.11). Catalysed by ATP-dependent phosphofructokinase / diphosphate-dependent phosphofructokinase: ACX27_20380.
  3-Phospho-D-glycerate => 3-Phosphonooxypyruvate. 3-Phospho-D-glycerate + NAD+ <=> 3-Phosphonooxypyruvate + NADH + H+ (R01513, EC 1.1.1.95). Catalysed by D-3-phosphoglycerate dehydrogenase / 2-oxoglutarate reductase: ACX27_16460.
  L-Serine => 5,10-Methylenetetrahydromethanopterin. L-Serine + 5,6,7,8-Tetrahydromethanopterin <=> 5,10-Methylenetetrahydromethanopterin + Glycine + H2O (R09099, EC 2.1.2.1). Catalysed by glycine hydroxymethyltransferase: glyA.
  Coenzyme F420 => Reduced coenzyme F420. Coenzyme F420 + Hydrogen <=> Reduced coenzyme F420 (R03025, EC 1.12.98.1). Catalysed by coenzyme F420 hydrogenase subunit beta: ACX27_21325.
